# Protein biosynthesis > ribosome biogenesis > large ribosomal subunit (LSU) > LSU processome > pre-60S ribosomal subunit nuclear assembly > assembly factor (NLE)

Organism: Lupinus albus
Source: MapMan bin assignment (PLAZA 5.0)

Genes assigned to this bin (1):
- Lalb_Chr21g0315701

Identifier: 17.1.2.2.1.12
Parent bin: Protein biosynthesis > ribosome biogenesis > large ribosomal subunit (LSU) > LSU processome > pre-60S ribosomal subunit nuclear assembly
